Ubiquinone biosynthesis in Sediminicoccus rosea KRV36

Genome GCF_023243115.1 (Alphaproteobacteria); 5 of 9 orthologous groups present.

- UbiA, 4-hydroxybenzoate polyprenyltransferase (COG0382; EC 2.5.1.39): LHU95_RS11995 (WP_248707194.1, 312 aa), LHU95_RS13975 (WP_248707572.1, 295 aa)
- UbiH, 2-polyprenyl-6-methoxyphenol hydroxylase (COG0654; EC 1.14.13.240): LHU95_RS00710 (WP_248709466.1, 420 aa), LHU95_RS01595 (WP_248709631.1, 531 aa), LHU95_RS03405 (WP_248709976.1, 396 aa), LHU95_RS04825 (WP_248710249.1, 398 aa), LHU95_RS07270 (WP_248710698.1, 769 aa), LHU95_RS07275 (WP_248710699.1, 414 aa), LHU95_RS07615 (WP_248710766.1, 409 aa), LHU95_RS07650 (WP_248710773.1, 389 aa), LHU95_RS08700 (WP_248710972.1, 377 aa), LHU95_RS13415 (WP_248707468.1, 386 aa)
- AarF, Probable protein kinase of UbiI (COG0661): LHU95_RS03455 (WP_248709986.1, 456 aa)
- UbiG, 2-polyprenyl-6-hydroxyphenol methylase (COG2227; EC 2.1.1.222): LHU95_RS01725 (WP_248709655.1, 407 aa), LHU95_RS01750 (WP_248709660.1, 359 aa), LHU95_RS02295 (WP_248709761.1, 261 aa), LHU95_RS03650 (WP_248710024.1, 317 aa), LHU95_RS08930 (WP_248711016.1, 237 aa), LHU95_RS13935 (WP_248707566.1, 232 aa), LHU95_RS15915 (WP_248707944.1, 249 aa), LHU95_RS17625 (WP_248708263.1, 209 aa), LHU95_RS19475 (WP_248708610.1, 201 aa), LHU95_RS21155 (WP_248708939.1, 259 aa), LHU95_RS21210 (WP_248708950.1, 282 aa), LHU95_RS22340 (WP_248709159.1, 325 aa)
- COQ7, Demethoxyubiquinone hydroxylase (COG2941; EC 1.14.99.60): LHU95_RS07960 (WP_248710834.1, 177 aa), LHU95_RS14570 (WP_248707679.1, 173 aa)
Not found in this genome: UbiC (COG3161), UbiD (COG0043), UbiX (COG0163), COQ4 (COG5031)
